One subsystem of EMBL GEMs Flavobacterium crassostreae LPB0076, a genome-scale metabolic model of Flavobacterium crassostreae LPB0076: 19 reactions and 21 genes.
The model file names no subsystems; reactions are grouped by the subsystem or pathway that their identifiers have in BiGG, VMH, KEGG or MetaCyc, so a group may be only a fragment of its pathway.

1. Enolase, EC 4.2.1.11
   D-Glycerate 2-phosphate <=> H2O + Phosphoenolpyruvate  (cytosol)
   Genes: WP_066334056.1

2. Pyruvate kinase, EC 2.7.1.40
   ADP + H+ + Phosphoenolpyruvate => ATP + Pyruvate  (cytosol)
   Genes: WP_066333176.1 or WP_066333420.1

3. Glucose-1-phosphatase, EC 3.1.3.10
   D-Glucose 1-phosphate + H2O => D-Glucose + Phosphate  (periplasm)
   Genes: WP_066335530.1

4. Hexokinase (D-glucose:ATP), EC 2.7.1.2
   ATP + D-Glucose => ADP + D-Glucose 6-phosphate + H+  (cytosol)

5. Glucose-6-phosphate isomerase, EC 5.3.1.9
   D-Glucose 6-phosphate <=> D-Fructose 6-phosphate  (cytosol)
   Genes: WP_066333162.1

6. Phosphofructokinase, EC 2.7.1.11
   ATP + D-Fructose 6-phosphate => ADP + D-Fructose 1,6-bisphosphate + H+  (cytosol)
   Genes: WP_066333194.1 or WP_066335706.1

7. Fructose-bisphosphate aldolase, EC 4.1.2.13
   D-Fructose 1,6-bisphosphate <=> Dihydroxyacetone phosphate + Glyceraldehyde 3-phosphate  (cytosol)
   Genes: WP_066335352.1

8. Triose-phosphate isomerase, EC 5.3.1.1
   Dihydroxyacetone phosphate <=> Glyceraldehyde 3-phosphate  (cytosol)
   Genes: WP_066331373.1 or WP_066335131.1

9. Glyceraldehyde-3-phosphate dehydrogenase, EC 1.2.1.59
   Glyceraldehyde 3-phosphate + NAD+ + Phosphate <=> 3-Phospho-D-glyceroyl phosphate + H+ + NADH  (cytosol)
   Genes: WP_066332600.1 or WP_066333657.1 or WP_066335703.1

10. Glyceraldehyde-3-phosphate dehydrogenase (NAD(P)+) (phosphorylating), EC 1.2.1.59
   3-Phospho-D-glyceroyl phosphate + H+ + NADPH => Glyceraldehyde 3-phosphate + NADP+ + Phosphate  (cytosol)
   Genes: WP_066333657.1

11. Phosphoglycerate kinase, EC 2.7.2.3
   3-Phospho-D-glycerate + ATP <=> 3-Phospho-D-glyceroyl phosphate + ADP  (cytosol)
   Genes: WP_066335131.1

12. Fructose-bisphosphatase, EC 3.1.3.11
   D-Fructose 1,6-bisphosphate + H2O => D-Fructose 6-phosphate + Phosphate  (cytosol)
   Genes: WP_066333473.1

13. PEPCK re, EC 4.1.1.32
   GTP + Oxaloacetate => CO2 + GDP + Phosphoenolpyruvate  (cytosol)
   Genes: WP_066331859.1

14. Phosphoglycerate mutase, EC 5.4.2.12
   D-Glycerate 2-phosphate <=> 3-Phospho-D-glycerate  (cytosol)
   Genes: WP_066336215.1 or WP_066337170.1

15. 1,4-alpha-glucan branching enzyme (glycogen -> bglycogen), EC 2.4.1.18
   Glycogen => Branching glycogen  (cytosol)
   Genes: WP_066335526.1

16. Glycogen phosphorylase, EC 2.4.1.1
   Branching glycogen + Phosphate => D-Glucose 1-phosphate  (cytosol)

17. Glucose-1-phosphate adenylyltransferase, EC 2.7.7.27
   ATP + D-Glucose 1-phosphate + H+ => ADPglucose + Diphosphate  (cytosol)
   Genes: WP_066335530.1

18. Glycogen synthase (ADPGlc), EC 2.4.1.21
   ADPglucose => ADP + Glycogen + H+  (cytosol)
   Genes: WP_066334905.1 or WP_066335532.1 or WP_066335673.1

19. Glycogen phosphorylase
   Glycogen + Phosphate => D-Glucose 1-phosphate  (cytosol)
   Genes: WP_066335526.1

Subsystem: Glycolysis / Gluconeogenesis